Organism: Sclerurus mexicanus. Proteins placed by automatic annotation (unreviewed entries).

Sub-pathway: UDP-alpha-D-glucuronate from UDP-alpha-D-glucose
Step 1 of 1: UDP-glucose 6-dehydrogenase (EC 1.1.1.22). Genes: Ugdh (SCLMEX_R05137, A0A7K8W8D7)
  UDP-alpha-D-glucose + 2 NAD(+) + H2O = UDP-alpha-D-glucuronate + 2 NADH + 3 H(+) [RHEA:23596]

Pathway: UDP-alpha-D-glucuronate biosynthesis (nucleotide-sugar biosynthesis) in Sclerurus mexicanus.
